Organism: Richelia intracellularis HH01. Proteins placed by automatic annotation (unreviewed entries).

Member: o-succinylbenzoate synthase (EC 4.2.1.113). Genes: menC (RINTHH_9890, M1WRY0)
  (1R,6R)-6-hydroxy-2-succinyl-cyclohexa-2,4-diene-1-carboxylate = 2-succinylbenzoate + H2O [RHEA:10196]
Member: 2-succinyl-5-enolpyruvyl-6-hydroxy-3-cyclohexene-1-carboxylic-acid synthase (EC 2.2.1.9). Genes: menD (RINTHH_8740, M1WRN2)
  isochorismate + 2-oxoglutarate + H(+) = 5-enolpyruvoyl-6-hydroxy-2-succinyl-cyclohex-3-ene-1-carboxylate + CO2 [RHEA:25593]
Member: 1,4-dihydroxy-2-naphthoyl-CoA hydrolase (EC 3.1.2.28). Genes: RINTHH_5250 (M1X2E4)
  1,4-dihydroxy-2-naphthoyl-CoA + H2O = 1,4-dihydroxy-2-naphthoate + CoA + H(+) [RHEA:26309]
Member: 1,4-dihydroxy-2-naphthoyl-CoA synthase (EC 4.1.3.36). Genes: menB (RINTHH_390, M1WQ73)
  2-succinylbenzoyl-CoA + H(+) = 1,4-dihydroxy-2-naphthoyl-CoA + H2O [RHEA:26562]
Member: demethylphylloquinol methyltransferase (EC 2.1.1.329). Genes: menG (RINTHH_30, M1WQ33)
  demethylphylloquinol + S-adenosyl-L-methionine = phylloquinol + S-adenosyl-L-homocysteine + H(+) [RHEA:40551]

Pathway: phylloquinone biosynthesis (cofactor biosynthesis) in Richelia intracellularis HH01.
